Protein lipoylation via exogenous pathway in Rhodinocichla rosea

Class: Protein modification. Proteins placed by automatic annotation (unreviewed entries).

Sub-pathway: protein N(6)-(lipoyl)lysine from lipoate
Step 2 of 2: lipoyl amidotransferase (EC 2.3.1.200). Genes: Lipt1 (RHOROS_R02161, A0A7K8RJD9)
  N(6)-[(R)-lipoyl]-L-lysyl-[glycine-cleavage complex H protein] + L-lysyl-[lipoyl-carrier protein] = L-lysyl-[glycine-cleavage complex H protein] + N(6)-[(R)-lipoyl]-L-lysyl-[lipoyl-carrier protein] [RHEA:16413]
  (R)-lipoyl-5'-AMP + L-lysyl-[lipoyl-carrier protein] = N(6)-[(R)-lipoyl]-L-lysyl-[lipoyl-carrier protein] + AMP + 2 H(+) [RHEA:20473]
